Glycerophospholipid metabolism in Halodesulfovibrio marinisediminis DSM 17456
Subsystem of EMBL GEMs Halodesulfovibrio marinisediminis DSM 17456, a genome-scale metabolic model of Halodesulfovibrio marinisediminis DSM 17456. It holds 130 reactions and 17 genes.
The model file names no subsystems; reactions are grouped by the subsystem or pathway that their identifiers have in BiGG, VMH, KEGG or MetaCyc, so a group may be only a fragment of its pathway.

1. Acyl-(acyl carrier protein):phosphate acyltransferase (C12:0) (ACPPAT120)
   Dodecanoyl-ACP (n-C12:0ACP) + H+ + Phosphate → Acyl carrier protein + Dodecanoly-phosphate (n-C12:0)  (cytosol)
   Genes: WP_074215037.1

2. Acyl-phosphate:glycerol-3-phosphate acyltransferase (C12:0) (APG3PAT120)
   Dodecanoly-phosphate (n-C12:0) + Glycerol 3-phosphate → 1-dodecanoyl-sn-glycerol 3-phosphate + H+ + Phosphate  (cytosol)
   Genes: WP_074215978.1

3. 1-tetradecanoyl-sn-glycerol 3-phosphate O-acyltransferase (n-C12:0) (AGPAT120), EC 2.3.1.51
   1-dodecanoyl-sn-glycerol 3-phosphate + Dodecanoyl-ACP (n-C12:0ACP) → Acyl carrier protein + 1,2-didodecanoyl-sn-glycerol 3-phosphate  (cytosol)
   Genes: WP_074216971.1 or WP_084539325.1

4. CDP-diacylglycerol synthetase (n-C12:0) (DASYN120), EC 2.7.7.41
   CTP + H+ + 1,2-didodecanoyl-sn-glycerol 3-phosphate → CDP-1,2-didodecanoylglycerol + Diphosphate  (cytosol)
   Genes: WP_074216152.1 or WP_084539441.1

5. Phosphatidylglycerol synthase (n-C12:0) (PGSA120), EC 2.7.8.5
   CDP-1,2-didodecanoylglycerol + Glycerol 3-phosphate → CMP + H+ + Phosphatidylglycerophosphate (didodecanoyl, n-C12:0)  (cytosol)
   Genes: WP_074215556.1

6. Phosphatidylglycerol phosphate phosphatase (n-C14:0) (PGPP120), EC 3.1.3.27
   H2O + Phosphatidylglycerophosphate (didodecanoyl, n-C12:0) → Phosphatidylglycerol (didodecanoyl, n-C12:0) + Phosphate  (cytosol)
   Genes: WP_074217940.1

7. Phosphatidylserine syntase (n-C12:0) (PSSA120), EC 2.7.8.8
   CDP-1,2-didodecanoylglycerol + L-Serine → CMP + H+ + Phosphatidylserine (didodecanoyl, n-C12:0)  (cytosol)
   Genes: WP_074216128.1

8. Phosphatidylserine decarboxylase (n-C12:0) (PSD120), EC 4.1.1.65
   H+ + Phosphatidylserine (didodecanoyl, n-C12:0) → CO2 + Phosphatidylethanolamine (didodecanoyl, n-C12:0)  (cytosol)
   Genes: WP_074216127.1

9. Phosphatidate phosphatase (n-C12:0) (PAPA120)
   H2O + 1,2-didodecanoyl-sn-glycerol 3-phosphate → 1,2-Diacyl-sn-glycerol (didodecanoyl, n-C12:0) + Phosphate  (cytosol)

10. Diacylglycerol kinase (n-C12:0) (DAGK120)
   1,2-Diacyl-sn-glycerol (didodecanoyl, n-C12:0) + ATP → ADP + H+ + 1,2-didodecanoyl-sn-glycerol 3-phosphate  (cytosol)
   Genes: WP_084539350.1

11. Acyl-(acyl carrier protein):phosphate acyltransferase (C14:0) (ACPPAT140)
   H+ + Myristoyl-ACP (n-C14:0ACP) + Phosphate → Acyl carrier protein + Tetradecanoyl-phosphate (n-C14:0)  (cytosol)
   Genes: WP_074215037.1

12. Acyl-phosphate:glycerol-3-phosphate acyltransferase (C14:0) (APG3PAT140)
   Glycerol 3-phosphate + Tetradecanoyl-phosphate (n-C14:0) → 1-tetradecanoyl-sn-glycerol 3-phosphate + H+ + Phosphate  (cytosol)
   Genes: WP_074215978.1

13. 1-tetradecanoyl-sn-glycerol 3-phosphate O-acyltransferase (n-C14:0) (AGPAT140), EC 2.3.1.51
   1-tetradecanoyl-sn-glycerol 3-phosphate + Myristoyl-ACP (n-C14:0ACP) → Acyl carrier protein + 1,2-ditetradecanoyl-sn-glycerol 3-phosphate  (cytosol)
   Genes: WP_074216971.1 or WP_084539325.1

14. CDP-diacylglycerol synthetase (n-C14:0) (DASYN140), EC 2.7.7.41
   CTP + H+ + 1,2-ditetradecanoyl-sn-glycerol 3-phosphate → CDP-1,2-ditetradecanoylglycerol + Diphosphate  (cytosol)
   Genes: WP_074216152.1 or WP_084539441.1

15. Phosphatidylglycerol synthase (n-C14:0) (PGSA140)
   CDP-1,2-ditetradecanoylglycerol + Glycerol 3-phosphate → CMP + H+ + Phosphatidylglycerophosphate (ditetradecanoyl, n-C14:0)  (cytosol)
   Genes: WP_074215556.1

16. Phosphatidylglycerol phosphate phosphatase (n-C14:0) (PGPP140)
   H2O + Phosphatidylglycerophosphate (ditetradecanoyl, n-C14:0) → Phosphatidylglycerol (ditetradecanoyl, n-C14:0) + Phosphate  (cytosol)
   Genes: WP_074217940.1

17. Phosphatidylserine syntase (n-C14:0) (PSSA140)
   CDP-1,2-ditetradecanoylglycerol + L-Serine → CMP + H+ + Phosphatidylserine (ditetradecanoyl, n-C14:0)  (cytosol)
   Genes: WP_074216128.1

18. Phosphatidylserine decarboxylase (n-C14:0) (PSD140)
   H+ + Phosphatidylserine (ditetradecanoyl, n-C14:0) → CO2 + Phosphatidylethanolamine (ditetradecanoyl, n-C14:0)  (cytosol)
   Genes: WP_074216127.1

19. Phosphatidate phosphatase (n-C14:0) (PAPA140)
   H2O + 1,2-ditetradecanoyl-sn-glycerol 3-phosphate → 1,2-Diacyl-sn-glycerol (ditetradecanoyl, n-C14:0) + Phosphate  (cytosol)

20. Diacylglycerol kinase (n-C14:0) (DAGK140)
   1,2-Diacyl-sn-glycerol (ditetradecanoyl, n-C14:0) + ATP → ADP + H+ + 1,2-ditetradecanoyl-sn-glycerol 3-phosphate  (cytosol)
   Genes: WP_084539350.1

21. Acyl-(acyl carrier protein):phosphate acyltransferase (C14:1) (ACPPAT141)
   H+ + Phosphate + Cis-tetradec-7-enoyl-[acyl-carrier protein] (n-C14:1) → Acyl carrier protein + Tetradecanoyl-phosphate (n-C14:1)  (cytosol)
   Genes: WP_074215037.1

22. Acyl-phosphate:glycerol-3-phosphate acyltransferase (C14:1) (APG3PAT141)
   Glycerol 3-phosphate + Tetradecanoyl-phosphate (n-C14:1) → 1-tetradec-7-enoyl-sn-glycerol 3-phosphate + H+ + Phosphate  (cytosol)
   Genes: WP_074215978.1

23. 1-tetradec-7-enoyl-sn-glycerol 3-phosphate O-acyltransferase (n-C14:1) (AGPAT141), EC 2.3.1.51
   1-tetradec-7-enoyl-sn-glycerol 3-phosphate + Cis-tetradec-7-enoyl-[acyl-carrier protein] (n-C14:1) → Acyl carrier protein + 1,2-ditetradec-7-enoyl-sn-glycerol 3-phosphate  (cytosol)
   Genes: WP_074216971.1

24. CDP-diacylglycerol synthetase (n-C14:1) (DASYN141), EC 2.7.7.41
   CTP + H+ + 1,2-ditetradec-7-enoyl-sn-glycerol 3-phosphate → CDP-1,2-ditetradec-7-enoylglycerol + Diphosphate  (cytosol)
   Genes: WP_084539441.1

25. Phosphatidylglycerol synthase (n-C14:1) (PGSA141)
   CDP-1,2-ditetradec-7-enoylglycerol + Glycerol 3-phosphate → CMP + H+ + Phosphatidylglycerophosphate (ditetradec-7-enoyl, n-C14:1)  (cytosol)
   Genes: WP_074215556.1

26. Phosphatidylglycerol phosphate phosphatase (n-C14:1) (PGPP141)
   H2O + Phosphatidylglycerophosphate (ditetradec-7-enoyl, n-C14:1) → Phosphatidylglycerol (ditetradec-7-enoyl, n-C14:1) + Phosphate  (cytosol)
   Genes: WP_074217940.1

27. Phosphatidylserine syntase (n-C14:1) (PSSA141)
   CDP-1,2-ditetradec-7-enoylglycerol + L-Serine → CMP + H+ + Phosphatidylserine (ditetradec-7-enoyl, n-C14:1)  (cytosol)
   Genes: WP_074216128.1

28. Phosphatidylserine decarboxylase (n-C14:1) (PSD141)
   H+ + Phosphatidylserine (ditetradec-7-enoyl, n-C14:1) → CO2 + Phosphatidylethanolamine (ditetradec-7-enoyl, n-C14:1)  (cytosol)
   Genes: WP_074216127.1

29. Phosphatidate phosphatase (n-C14:1) (PAPA141)
   H2O + 1,2-ditetradec-7-enoyl-sn-glycerol 3-phosphate → 1,2-Diacyl-sn-glycerol (ditetradec-7-enoyl, n-C14:1) + Phosphate  (cytosol)

30. Diacylglycerol kinase (n-C14:1) (DAGK141)
   1,2-Diacyl-sn-glycerol (ditetradec-7-enoyl, n-C14:1) + ATP → ADP + H+ + 1,2-ditetradec-7-enoyl-sn-glycerol 3-phosphate  (cytosol)
   Genes: WP_084539350.1

31. Acyl-(acyl carrier protein):phosphate acyltransferase (C16:0) (ACPPAT160)
   H+ + Palmitoyl-ACP (n-C16:0ACP) + Phosphate → Acyl carrier protein + Hexadecanoyl-phosphate (n-C16:0)  (cytosol)
   Genes: WP_074215037.1

32. Acyl-phosphate:glycerol-3-phosphate acyltransferase (C16:0) (APG3PAT160)
   Glycerol 3-phosphate + Hexadecanoyl-phosphate (n-C16:0) → 1-hexadecanoyl-sn-glycerol 3-phosphate + H+ + Phosphate  (cytosol)
   Genes: WP_074215978.1

33. 1-hexadecanoyl-sn-glycerol 3-phosphate O-acyltransferase (n-C16:0) (AGPAT160), EC 2.3.1.51
   1-hexadecanoyl-sn-glycerol 3-phosphate + Palmitoyl-ACP (n-C16:0ACP) → Acyl carrier protein + 1,2-dihexadecanoyl-sn-glycerol 3-phosphate  (cytosol)
   Genes: WP_074216971.1 or WP_084539325.1

34. CDP-diacylglycerol synthetase (n-C16:0) (DASYN160), EC 2.7.7.41
   CTP + H+ + 1,2-dihexadecanoyl-sn-glycerol 3-phosphate → CDP-1,2-dihexadecanoylglycerol + Diphosphate  (cytosol)
   Genes: WP_074216152.1 or WP_084539441.1

35. Phosphatidylglycerol synthase (n-C16:0) (PGSA160), EC 2.7.8.5
   CDP-1,2-dihexadecanoylglycerol + Glycerol 3-phosphate → CMP + H+ + Phosphatidylglycerophosphate (dihexadecanoyl, n-C16:0)  (cytosol)
   Genes: WP_074215556.1

36. Phosphatidylglycerol phosphate phosphatase (n-C16:0) (PGPP160), EC 3.1.3.27
   H2O + Phosphatidylglycerophosphate (dihexadecanoyl, n-C16:0) → Phosphatidylglycerol (dihexadecanoyl, n-C16:0) + Phosphate  (cytosol)
   Genes: WP_074217940.1

37. Phosphatidylserine syntase (n-C16:0) (PSSA160), EC 2.7.8.8
   CDP-1,2-dihexadecanoylglycerol + L-Serine → CMP + H+ + Phosphatidylserine (dihexadecanoyl, n-C16:0)  (cytosol)
   Genes: WP_074216128.1

38. Phosphatidylserine decarboxylase (n-C16:0) (PSD160), EC 4.1.1.65
   H+ + Phosphatidylserine (dihexadecanoyl, n-C16:0) → CO2 + Phosphatidylethanolamine (dihexadecanoyl, n-C16:0)  (cytosol)
   Genes: WP_074216127.1

39. Phosphatidate phosphatase (n-C16:0) (PAPA160), EC 3.1.3.4
   H2O + 1,2-dihexadecanoyl-sn-glycerol 3-phosphate → 1,2-Diacyl-sn-glycerol (dihexadecanoyl, n-C16:0) + Phosphate  (cytosol)

40. Diacylglycerol kinase (n-C16:0) (DAGK160), EC 2.7.1.107
   1,2-Diacyl-sn-glycerol (dihexadecanoyl, n-C16:0) + ATP → ADP + H+ + 1,2-dihexadecanoyl-sn-glycerol 3-phosphate  (cytosol)
   Genes: WP_084539350.1

41. Acyl-(acyl carrier protein):phosphate acyltransferase (C16:1) (ACPPAT161)
   H+ + Cis-hexadec-9-enoyl-[acyl-carrier protein] (n-C16:1) + Phosphate → Acyl carrier protein + Hexadecanoyl-phosphate (n-C16:1)  (cytosol)
   Genes: WP_074215037.1

42. Acyl-phosphate:glycerol-3-phosphate acyltransferase (C16:1) (APG3PAT161)
   Glycerol 3-phosphate + Hexadecanoyl-phosphate (n-C16:1) → 1-hexadec-9-enoyl-sn-glycerol 3-phosphate + H+ + Phosphate  (cytosol)
   Genes: WP_074215978.1

43. 1-hexadec-7-enoyl-sn-glycerol 3-phosphate O-acyltransferase (n-C16:1) (AGPAT161), EC 2.3.1.51
   1-hexadec-9-enoyl-sn-glycerol 3-phosphate + Cis-hexadec-9-enoyl-[acyl-carrier protein] (n-C16:1) → Acyl carrier protein + 1,2-dihexadec-9-enoyl-sn-glycerol 3-phosphate  (cytosol)
   Genes: WP_074216971.1 or WP_084539325.1

44. CDP-diacylglycerol synthetase (n-C16:1) (DASYN161), EC 2.7.7.41
   CTP + H+ + 1,2-dihexadec-9-enoyl-sn-glycerol 3-phosphate → CDP-1,2-dihexadec-9-enoylglycerol + Diphosphate  (cytosol)
   Genes: WP_074216152.1 or WP_084539441.1

45. Phosphatidylglycerol synthase (n-C16:1) (PGSA161), EC 2.7.8.5
   CDP-1,2-dihexadec-9-enoylglycerol + Glycerol 3-phosphate → CMP + H+ + Phosphatidylglycerophosphate (dihexadec-9-enoyl, n-C16:1)  (cytosol)
   Genes: WP_074215556.1

46. Phosphatidylglycerol phosphate phosphatase (n-C16:1) (PGPP161), EC 3.1.3.27
   H2O + Phosphatidylglycerophosphate (dihexadec-9-enoyl, n-C16:1) → Phosphatidylglycerol (dihexadec-9-enoyl, n-C16:1) + Phosphate  (cytosol)
   Genes: WP_074217940.1

47. Phosphatidylserine syntase (n-C16:1) (PSSA161), EC 2.7.8.8
   CDP-1,2-dihexadec-9-enoylglycerol + L-Serine → CMP + H+ + Phosphatidylserine (dihexadec-9-enoyl, n-C16:1)  (cytosol)
   Genes: WP_074216128.1

48. Phosphatidylserine decarboxylase (n-C16:1) (PSD161), EC 4.1.1.65
   H+ + Phosphatidylserine (dihexadec-9-enoyl, n-C16:1) → CO2 + Phosphatidylethanolamine (dihexadec-9enoyl, n-C16:1)  (cytosol)
   Genes: WP_074216127.1

49. Acyl-(acyl carrier protein):phosphate acyltransferase (C18:0) (ACPPAT180)
   H+ + Octadecanoyl-ACP (n-C18:0ACP) + Phosphate → Acyl carrier protein + Octadecanoyl-phosphate (n-C18:0)  (cytosol)
   Genes: WP_074215037.1

50. Acyl-phosphate:glycerol-3-phosphate acyltransferase (C18:0) (APG3PAT180)
   Glycerol 3-phosphate + Octadecanoyl-phosphate (n-C18:0) → 1-octadecanoyl-sn-glycerol 3-phosphate + H+ + Phosphate  (cytosol)
   Genes: WP_074215978.1

51. 1-octadecanoyl-sn-glycerol 3-phosphate O-acyltransferase (n-C18:0) (AGPAT180), EC 2.3.1.51
   1-octadecanoyl-sn-glycerol 3-phosphate + Octadecanoyl-ACP (n-C18:0ACP) → Acyl carrier protein + 1,2-dioctadecanoyl-sn-glycerol 3-phosphate  (cytosol)
   Genes: WP_074216971.1 or WP_084539325.1

52. CDP-diacylglycerol synthetase (n-C18:0) (DASYN180), EC 2.7.7.41
   CTP + H+ + 1,2-dioctadecanoyl-sn-glycerol 3-phosphate → CDP-1,2-dioctadecanoylglycerol + Diphosphate  (cytosol)
   Genes: WP_074216152.1 or WP_084539441.1

53. Phosphatidylglycerol synthase (n-C18:0) (PGSA180), EC 2.7.8.5
   CDP-1,2-dioctadecanoylglycerol + Glycerol 3-phosphate → CMP + H+ + Phosphatidylglycerophosphate (dioctadecanoyl, n-C18:0)  (cytosol)
   Genes: WP_074215556.1

54. Phosphatidylglycerol phosphate phosphatase (n-C18:0) (PGPP180), EC 3.1.3.27
   H2O + Phosphatidylglycerophosphate (dioctadecanoyl, n-C18:0) → Phosphatidylglycerol (dioctadecanoyl, n-C18:0) + Phosphate  (cytosol)
   Genes: WP_074217940.1

55. Phosphatidylserine syntase (n-C18:0) (PSSA180), EC 2.7.8.8
   CDP-1,2-dioctadecanoylglycerol + L-Serine → CMP + H+ + Phosphatidylserine (dioctadecanoyl, n-C18:0)  (cytosol)
   Genes: WP_074216128.1

56. Phosphatidylserine decarboxylase (n-C18:0) (PSD180), EC 4.1.1.65
   H+ + Phosphatidylserine (dioctadecanoyl, n-C18:0) → CO2 + Phosphatidylethanolamine (dioctadecanoyl, n-C18:0)  (cytosol)
   Genes: WP_074216127.1

57. Phosphatidate phosphatase (n-C18:0) (PAPA180)
   H2O + 1,2-dioctadecanoyl-sn-glycerol 3-phosphate → 1,2-Diacyl-sn-glycerol (dioctadecanoyl, n-C18:0) + Phosphate  (cytosol)

58. Diacylglycerol kinase (n-C18:0) (DAGK180)
   1,2-Diacyl-sn-glycerol (dioctadecanoyl, n-C18:0) + ATP → ADP + H+ + 1,2-dioctadecanoyl-sn-glycerol 3-phosphate  (cytosol)
   Genes: WP_084539350.1

59. Acyl-(acyl carrier protein):phosphate acyltransferase (C18:1) (ACPPAT181)
   H+ + Cis-octadec-11-enoyl-[acyl-carrier protein] (n-C18:1) + Phosphate → Acyl carrier protein + Octadecanoyl-phosphate (n-C18:1)  (cytosol)
   Genes: WP_074215037.1

60. Acyl-phosphate:glycerol-3-phosphate acyltransferase (C18:1) (APG3PAT181)
   Glycerol 3-phosphate + Octadecanoyl-phosphate (n-C18:1) → 1-octadec-11-enoyl-sn-glycerol 3-phosphate + H+ + Phosphate  (cytosol)
   Genes: WP_074215978.1

61. 1-octadec-7-enoyl-sn-glycerol 3-phosphate O-acyltransferase (n-C18:1) (AGPAT181), EC 2.3.1.51
   1-octadec-11-enoyl-sn-glycerol 3-phosphate + Cis-octadec-11-enoyl-[acyl-carrier protein] (n-C18:1) → Acyl carrier protein + 1,2-dioctadec-11-enoyl-sn-glycerol 3-phosphate  (cytosol)
   Genes: WP_074216971.1 or WP_084539325.1

62. CDP-diacylglycerol synthetase (n-C18:1) (DASYN181), EC 2.7.7.41
   CTP + H+ + 1,2-dioctadec-11-enoyl-sn-glycerol 3-phosphate → CDP-1,2-dioctadec-11-enoylglycerol + Diphosphate  (cytosol)
   Genes: WP_074216152.1 or WP_084539441.1

63. Phosphatidylglycerol synthase (n-C18:1) (PGSA181), EC 2.7.8.5
   CDP-1,2-dioctadec-11-enoylglycerol + Glycerol 3-phosphate → CMP + H+ + Phosphatidylglycerophosphate (dioctadec-11-enoyl, n-C18:1)  (cytosol)
   Genes: WP_074215556.1

64. Phosphatidylglycerol phosphate phosphatase (n-C18:1) (PGPP181), EC 3.1.3.27
   H2O + Phosphatidylglycerophosphate (dioctadec-11-enoyl, n-C18:1) → Phosphatidylglycerol (dioctadec-11-enoyl, n-C18:1) + Phosphate  (cytosol)
   Genes: WP_074217940.1

65. Phosphatidylserine syntase (n-C18:1) (PSSA181), EC 2.7.8.8
   CDP-1,2-dioctadec-11-enoylglycerol + L-Serine → CMP + H+ + Phosphatidylserine (dioctadec-11-enoyl, n-C18:1)  (cytosol)
   Genes: WP_074216128.1

66. Phosphatidylserine decarboxylase (n-C18:1) (PSD181), EC 4.1.1.65
   H+ + Phosphatidylserine (dioctadec-11-enoyl, n-C18:1) → CO2 + Phosphatidylethanolamine (dioctadec-11-enoyl, n-C18:1)  (cytosol)
   Genes: WP_074216127.1

67. Diacylglycerol kinase (n-C16:1) (DAGK161)
   1,2-Diacyl-sn-glycerol (dihexadec-9-enoyl, n-C16:1) + ATP → ADP + H+ + 1,2-dihexadec-9-enoyl-sn-glycerol 3-phosphate  (cytosol)
   Genes: WP_084539350.1

68. Diacylglycerol kinase (n-C18:1) (DAGK181)
   1,2-Diacyl-sn-glycerol (dioctadec-11-enoyl, n-C18:1) + ATP → ADP + H+ + 1,2-dioctadec-11-enoyl-sn-glycerol 3-phosphate  (cytosol)
   Genes: WP_084539350.1

69. Glycerophosphodiester phosphodiesterase (Glycerophosphocholine) (GPDDA1), EC 3.1.4.46
   Sn-Glycero-3-phosphocholine + H2O → Choline + Glycerol 3-phosphate + H+  (cytosol)
   Genes: WP_074216777.1 or WP_074216914.1 or WP_074218009.1

70. Glycerol-3-phosphate dehydrogenase (NAD) (G3PD1), EC 1.1.1.94
   Glycerol 3-phosphate + NAD+ ⇌ Dihydroxyacetone phosphate + H+ + NADH  (cytosol)
   Genes: WP_074215926.1

71. Glycerol-3-phosphate dehydrogenase (NADP) (G3PD2_1), EC 1.1.1.94
   Dihydroxyacetone phosphate + H+ + NADPH → Glycerol 3-phosphate + NADP+  (cytosol)
   Genes: WP_074215926.1

72. Glycerophosphodiester phosphodiesterase (Glycerophosphocholine) (GPDDA1pp), EC 3.1.4.46
   Sn-Glycero-3-phosphocholine + H2O → Choline + Glycerol 3-phosphate + H+  (periplasm)
   Genes: WP_074216777.1

73. Glycerophosphodiester phosphodiesterase (Glycerophosphoethanolamine) (GPDDA2), EC 3.1.4.46
   Sn-Glycero-3-phosphoethanolamine + H2O → Ethanolamine + Glycerol 3-phosphate + H+  (cytosol)
   Genes: WP_074216777.1 or WP_074216914.1

74. Glycerophosphodiester phosphodiesterase (Glycerophosphoserine) (GPDDA3), EC 3.1.4.46
   Glycerophosphoserine + H2O → Glycerol 3-phosphate + H+ + L-Serine  (cytosol)
   Genes: WP_074216777.1 or WP_074216914.1

75. Glycerophosphodiester phosphodiesterase (Glycerophosphoserine) (GPDDA3pp), EC 3.1.4.46
   Glycerophosphoserine + H2O → Glycerol 3-phosphate + H+ + L-Serine  (periplasm)
   Genes: WP_074216777.1

76. Glycerophosphodiester phosphodiesterase (Glycerophosphoglycerol) (GPDDA4), EC 3.1.4.46
   Glycerophosphoglycerol + H2O → Glycerol + Glycerol 3-phosphate + H+  (cytosol)
   Genes: WP_074216777.1 or WP_074216914.1

77. Glycerophosphodiester phosphodiesterase (Glycerophosphoinositol) (GPDDA5), EC 3.1.4.44
   Sn-Glycero-3-phospho-1-inositol + H2O → Glycerol 3-phosphate + H+ + Myo-Inositol  (cytosol)
   Genes: WP_074216777.1 or WP_074216914.1

78. Glycerophosphodiester phosphodiesterase (Glycerophosphoinositol) (GPDDA5pp), EC 3.1.4.44
   Sn-Glycero-3-phospho-1-inositol + H2O → Glycerol 3-phosphate + H+ + Myo-Inositol  (periplasm)
   Genes: WP_074216777.1

79. Phosphatidylglycerol phosphate phosphatase (periplasm, n-C14:0) (PGPP120pp), EC 3.1.3.27
   H2O + Phosphatidylglycerophosphate (didodecanoyl, n-C12:0) → Phosphatidylglycerol (didodecanoyl, n-C12:0) + Phosphate  (periplasm)
   Genes: WP_074217940.1

80. Cardiolipin synthase (periplasmic, n-C12:0) (CLPNS120pp)
   2 Phosphatidylglycerol (didodecanoyl, n-C12:0) ⇌ Cardiolipin (tetradodecanoyl, n-C12:0) + Glycerol  (periplasm)
   Genes: WP_074215942.1

81. Cardiolipin hydrolase (periplasm, n-C12:0) (CLPNH120pp)
   Cardiolipin (tetradodecanoyl, n-C12:0) + H2O → H+ + 1,2-didodecanoyl-sn-glycerol 3-phosphate + Phosphatidylglycerol (didodecanoyl, n-C12:0)  (periplasm)

82. Phospholipase A2 (phosphatidate, n-C12:0) (periplasm) (PLIPA2A120pp), EC 3.1.1.4
   H2O + 1,2-didodecanoyl-sn-glycerol 3-phosphate → 1-dodecanoyl-sn-glycerol 3-phosphate + Dodecanoate (n-C12:0) + H+  (periplasm)

83. Lysophospholipase L1 (2-acylglycerophosphotidate, n-C12:0) (periplasm) (LPLIPAL1A120pp), EC 3.1.1.5
   1-dodecanoyl-sn-glycerol 3-phosphate + H2O → Dodecanoate (n-C12:0) + Glycerol 3-phosphate + H+  (periplasm)
   Genes: WP_084539368.1

84. Phospholipase A2 (phosphatidylglycerol, n-C12:0) (periplasm) (PLIPA2G120pp)
   H2O + Phosphatidylglycerol (didodecanoyl, n-C12:0) → 1-Acyl-sn-glycero-3-phosphoglycerol (n-C12:0) + Dodecanoate (n-C12:0) + H+  (periplasm)

85. Lysophospholipase L1 (2-acylglycerophosphoglycerol, n-C12:0) (periplasm) (LPLIPAL1G120pp)
   1-Acyl-sn-glycero-3-phosphoglycerol (n-C12:0) + H2O → Dodecanoate (n-C12:0) + Glycerophosphoglycerol + H+  (periplasm)
   Genes: WP_084539368.1

86. Glycerophosphodiester phosphodiesterase (Glycerophosphoglycerol) (GPDDA4pp), EC 3.1.4.46
   Glycerophosphoglycerol + H2O → Glycerol + Glycerol 3-phosphate + H+  (periplasm)
   Genes: WP_074216777.1

87. Cardiolipin synthase (periplasmic, n-C14:0) (CLPNS140pp)
   2 Phosphatidylglycerol (ditetradecanoyl, n-C14:0) ⇌ Cardiolipin (tetratetradecanoyl, n-C14:0) + Glycerol  (periplasm)
   Genes: WP_074215942.1

88. Cardiolipin hydrolase (periplasm, n-C14:0) (CLPNH140pp)
   Cardiolipin (tetratetradecanoyl, n-C14:0) + H2O → H+ + 1,2-ditetradecanoyl-sn-glycerol 3-phosphate + Phosphatidylglycerol (ditetradecanoyl, n-C14:0)  (periplasm)

89. Phospholipase A2 (phosphatidate, n-C14:0) (periplasm) (PLIPA2A140pp), EC 3.1.1.4
   H2O + 1,2-ditetradecanoyl-sn-glycerol 3-phosphate → 1-tetradecanoyl-sn-glycerol 3-phosphate + H+ + Tetradecanoate (n-C14:0)  (periplasm)

90. Lysophospholipase L1 (2-acylglycerophosphotidate, n-C14:0) (periplasm) (LPLIPAL1A140pp), EC 3.1.1.5
   1-tetradecanoyl-sn-glycerol 3-phosphate + H2O → Glycerol 3-phosphate + H+ + Tetradecanoate (n-C14:0)  (periplasm)
   Genes: WP_084539368.1

91. Cardiolipin synthase (periplasmic, n-C14:1) (CLPNS141pp)
   2 Phosphatidylglycerol (ditetradec-7-enoyl, n-C14:1) ⇌ Cardiolipin (tetratetradec-7-enoyl, n-C14:1) + Glycerol  (periplasm)
   Genes: WP_074215942.1

92. Cardiolipin hydrolase (periplasm, n-C14:1) (CLPNH141pp)
   Cardiolipin (tetratetradec-7-enoyl, n-C14:1) + H2O → H+ + 1,2-ditetradec-7-enoyl-sn-glycerol 3-phosphate + Phosphatidylglycerol (ditetradec-7-enoyl, n-C14:1)  (periplasm)

93. Phospholipase A2 (phosphatidate, n-C14:1) (periplasm) (PLIPA2A141pp), EC 3.1.1.4
   H2O + 1,2-ditetradec-7-enoyl-sn-glycerol 3-phosphate → 1-tetradec-7-enoyl-sn-glycerol 3-phosphate + H+ + Tetradecenoate (n-C14:1)  (periplasm)

94. Lysophospholipase L1 (2-acylglycerophosphotidate, n-C14:1) (periplasm) (LPLIPAL1A141pp), EC 3.1.1.5
   1-tetradec-7-enoyl-sn-glycerol 3-phosphate + H2O → Glycerol 3-phosphate + H+ + Tetradecenoate (n-C14:1)  (periplasm)
   Genes: WP_084539368.1

95. Cardiolipin synthase (periplasmic, n-C16:0) (CLPNS160pp)
   2 Phosphatidylglycerol (dihexadecanoyl, n-C16:0) ⇌ Cardiolipin (tetrahexadecanoyl, n-C16:0) + Glycerol  (periplasm)
   Genes: WP_074215942.1

96. Cardiolipin hydrolase (periplasm, n-C16:0) (CLPNH160pp)
   Cardiolipin (tetrahexadecanoyl, n-C16:0) + H2O → H+ + 1,2-dihexadecanoyl-sn-glycerol 3-phosphate + Phosphatidylglycerol (dihexadecanoyl, n-C16:0)  (periplasm)

97. Phospholipase A2 (phosphatidate, n-C16:0) (periplasm) (PLIPA2A160pp), EC 3.1.1.4
   H2O + 1,2-dihexadecanoyl-sn-glycerol 3-phosphate → 1-hexadecanoyl-sn-glycerol 3-phosphate + H+ + Hexadecanoate (n-C16:0)  (periplasm)

98. Lysophospholipase L1 (2-acylglycerophosphotidate, n-C16:0) (periplasm) (LPLIPAL1A160pp), EC 3.1.1.5
   1-hexadecanoyl-sn-glycerol 3-phosphate + H2O → Glycerol 3-phosphate + H+ + Hexadecanoate (n-C16:0)  (periplasm)
   Genes: WP_084539368.1

99. Cardiolipin synthase (periplasmic, n-C16:1) (CLPNS161pp)
   2 Phosphatidylglycerol (dihexadec-9-enoyl, n-C16:1) ⇌ Cardiolipin (tetrahexadec-9-enoyl, n-C16:1) + Glycerol  (periplasm)
   Genes: WP_074215942.1

100. Cardiolipin hydrolase (periplasm, n-C16:1) (CLPNH161pp)
   Cardiolipin (tetrahexadec-9-enoyl, n-C16:1) + H2O → H+ + 1,2-dihexadec-9-enoyl-sn-glycerol 3-phosphate + Phosphatidylglycerol (dihexadec-9-enoyl, n-C16:1)  (periplasm)

101. Phospholipase A2 (phosphatidate, n-C16:1) (periplasm) (PLIPA2A161pp)
   H2O + 1,2-dihexadec-9-enoyl-sn-glycerol 3-phosphate → 1-hexadec-9-enoyl-sn-glycerol 3-phosphate + H+ + Hexadecenoate (n-C16:1)  (periplasm)

102. Lysophospholipase L1 (2-acylglycerophosphotidate, n-C16:1) (periplasm) (LPLIPAL1A161pp)
   1-hexadec-9-enoyl-sn-glycerol 3-phosphate + H2O → Glycerol 3-phosphate + H+ + Hexadecenoate (n-C16:1)  (periplasm)
   Genes: WP_084539368.1

103. Cardiolipin synthase (periplasmic, n-C18:0) (CLPNS180pp)
   2 Phosphatidylglycerol (dioctadecanoyl, n-C18:0) ⇌ Cardiolipin (tetraoctadecanoyl, n-C18:0) + Glycerol  (periplasm)
   Genes: WP_074215942.1

104. Cardiolipin hydrolase (periplasm, n-C18:0) (CLPNH180pp)
   Cardiolipin (tetraoctadecanoyl, n-C18:0) + H2O → H+ + 1,2-dioctadecanoyl-sn-glycerol 3-phosphate + Phosphatidylglycerol (dioctadecanoyl, n-C18:0)  (periplasm)

105. Phospholipase A2 (phosphatidate, n-C18:0) (periplasm) (PLIPA2A180pp), EC 3.1.1.4
   H2O + 1,2-dioctadecanoyl-sn-glycerol 3-phosphate → 1-octadecanoyl-sn-glycerol 3-phosphate + H+ + Octadecanoate (n-C18:0)  (periplasm)

106. Lysophospholipase L1 (2-acylglycerophosphotidate, n-C18:0) (periplasm) (LPLIPAL1A180pp), EC 3.1.1.5
   1-octadecanoyl-sn-glycerol 3-phosphate + H2O → Glycerol 3-phosphate + H+ + Octadecanoate (n-C18:0)  (periplasm)
   Genes: WP_084539368.1

107. Phospholipase A2 (phosphatidylglycerol, n-C18:0) (periplasm) (PLIPA2G180pp)
   H2O + Phosphatidylglycerol (dioctadecanoyl, n-C18:0) → 1-Acyl-sn-glycero-3-phosphoglycerol (n-C18:0) + H+ + Octadecanoate (n-C18:0)  (periplasm)

108. Lysophospholipase L1 (2-acylglycerophosphoglycerol, n-C18:0) (periplasm) (LPLIPAL1G180pp)
   1-Acyl-sn-glycero-3-phosphoglycerol (n-C18:0) + H2O → Glycerophosphoglycerol + H+ + Octadecanoate (n-C18:0)  (periplasm)
   Genes: WP_084539368.1

109. Cardiolipin synthase (periplasmic, n-C18:1) (CLPNS181pp)
   2 Phosphatidylglycerol (dioctadec-11-enoyl, n-C18:1) ⇌ Cardiolipin (tetraoctadec-11-enoyl, n-C18:1) + Glycerol  (periplasm)
   Genes: WP_074215942.1

110. Cardiolipin hydrolase (periplasm, n-C18:1) (CLPNH181pp)
   Cardiolipin (tetraoctadec-11-enoyl, n-C18:1) + H2O → H+ + 1,2-dioctadec-11-enoyl-sn-glycerol 3-phosphate + Phosphatidylglycerol (dioctadec-11-enoyl, n-C18:1)  (periplasm)

111. Phosphatidate phosphatase (periplasmic, n-C18:1) (PAPA181pp)
   H2O + 1,2-dioctadec-11-enoyl-sn-glycerol 3-phosphate → 1,2-Diacyl-sn-glycerol (dioctadec-11-enoyl, n-C18:1) + Phosphate  (periplasm)

112. Phospholipase A2 (phosphatidate, n-C18:1) (periplasm) (PLIPA2A181pp)
   H2O + 1,2-dioctadec-11-enoyl-sn-glycerol 3-phosphate → 1-octadec-11-enoyl-sn-glycerol 3-phosphate + H+ + Octadecenoate (n-C18:1)  (periplasm)

113. Lysophospholipase L1 (2-acylglycerophosphotidate, n-C18:1) (periplasm) (LPLIPAL1A181pp)
   1-octadec-11-enoyl-sn-glycerol 3-phosphate + H2O → Glycerol 3-phosphate + H+ + Octadecenoate (n-C18:1)  (periplasm)
   Genes: WP_084539368.1

114. Phosphatidylglycerol phosphate phosphatase (periplasm, n-C14:0) (PGPP140pp)
   H2O + Phosphatidylglycerophosphate (ditetradecanoyl, n-C14:0) → Phosphatidylglycerol (ditetradecanoyl, n-C14:0) + Phosphate  (periplasm)
   Genes: WP_074217940.1

115. Phosphatidylglycerol phosphate phosphatase (periplasm, n-C14:1) (PGPP141pp)
   H2O + Phosphatidylglycerophosphate (ditetradec-7-enoyl, n-C14:1) → Phosphatidylglycerol (ditetradec-7-enoyl, n-C14:1) + Phosphate  (periplasm)
   Genes: WP_074217940.1

116. Phosphatidylglycerol phosphate phosphatase (periplasm, n-C16:0) (PGPP160pp), EC 3.1.3.27
   H2O + Phosphatidylglycerophosphate (dihexadecanoyl, n-C16:0) → Phosphatidylglycerol (dihexadecanoyl, n-C16:0) + Phosphate  (periplasm)
   Genes: WP_074217940.1

117. Phosphatidylglycerol phosphate phosphatase (periplasm, n-C16:1) (PGPP161pp), EC 3.1.3.27
   H2O + Phosphatidylglycerophosphate (dihexadec-9-enoyl, n-C16:1) → Phosphatidylglycerol (dihexadec-9-enoyl, n-C16:1) + Phosphate  (periplasm)
   Genes: WP_074217940.1

118. Phosphatidylglycerol phosphate phosphatase (periplasm, n-C18:0) (PGPP180pp), EC 3.1.3.27
   H2O + Phosphatidylglycerophosphate (dioctadecanoyl, n-C18:0) → Phosphatidylglycerol (dioctadecanoyl, n-C18:0) + Phosphate  (periplasm)
   Genes: WP_074217940.1

119. Phosphatidylglycerol phosphate phosphatase (periplasm, n-C18:1) (PGPP181pp), EC 3.1.3.27
   H2O + Phosphatidylglycerophosphate (dioctadec-11-enoyl, n-C18:1) → Phosphatidylglycerol (dioctadec-11-enoyl, n-C18:1) + Phosphate  (periplasm)
   Genes: WP_074217940.1

120. Phospholipase A2 (phosphatidylethanolamine, n-C12:0) (periplasm) (PLIPA2E120pp)
   H2O + Phosphatidylethanolamine (didodecanoyl, n-C12:0) → 1-Acyl-sn-glycero-3-phosphoethanolamine (n-C12:0) + Dodecanoate (n-C12:0) + H+  (periplasm)

121. Lysophospholipase L1 (2-acylglycerophosphoethanolamine, n-C12:0) (periplasm) (LPLIPAL1E120pp)
   1-Acyl-sn-glycero-3-phosphoethanolamine (n-C12:0) + H2O → Dodecanoate (n-C12:0) + Sn-Glycero-3-phosphoethanolamine + H+  (periplasm)
   Genes: WP_084539368.1

122. Glycerophosphodiester phosphodiesterase (Glycerophosphoethanolamine) (GPDDA2pp), EC 3.1.4.46
   Sn-Glycero-3-phosphoethanolamine + H2O → Ethanolamine + Glycerol 3-phosphate + H+  (periplasm)
   Genes: WP_074216777.1

123. Phospholipase A2 (phosphatidylethanolamine, n-C14:0) (periplasm) (PLIPA2E140pp)
   H2O + Phosphatidylethanolamine (ditetradecanoyl, n-C14:0) → 1-Acyl-sn-glycero-3-phosphoethanolamine (n-C14:0) + H+ + Tetradecanoate (n-C14:0)  (periplasm)

124. Lysophospholipase L1 (2-acylglycerophosphoethanolamine, n-C14:0) (periplasm) (LPLIPAL1E140pp)
   1-Acyl-sn-glycero-3-phosphoethanolamine (n-C14:0) + H2O → Sn-Glycero-3-phosphoethanolamine + H+ + Tetradecanoate (n-C14:0)  (periplasm)
   Genes: WP_084539368.1

125. Phospholipase A2 (phosphatidylethanolamine, n-C14:1) (periplasm) (PLIPA2E141pp)
   H2O + Phosphatidylethanolamine (ditetradec-7-enoyl, n-C14:1) → 1-Acyl-sn-glycero-3-phosphoethanolamine (n-C14:1) + H+ + Tetradecenoate (n-C14:1)  (periplasm)

126. Lysophospholipase L1 (2-acylglycerophosphoethanolamine, n-C14:1) (periplasm) (LPLIPAL1E141pp)
   1-Acyl-sn-glycero-3-phosphoethanolamine (n-C14:1) + H2O → Sn-Glycero-3-phosphoethanolamine + H+ + Tetradecenoate (n-C14:1)  (periplasm)
   Genes: WP_084539368.1

127. Phospholipase A2 (phosphatidylethanolamine, n-C16:0) (periplasm) (PLIPA2E160pp)
   H2O + Phosphatidylethanolamine (dihexadecanoyl, n-C16:0) → 1-Acyl-sn-glycero-3-phosphoethanolamine (n-C16:0) + H+ + Hexadecanoate (n-C16:0)  (periplasm)

128. Lysophospholipase L1 (2-acylglycerophosphoethanolamine, n-C16:0) (periplasm) (LPLIPAL1E160pp)
   1-Acyl-sn-glycero-3-phosphoethanolamine (n-C16:0) + H2O → Sn-Glycero-3-phosphoethanolamine + H+ + Hexadecanoate (n-C16:0)  (periplasm)
   Genes: WP_084539368.1

129. Phospholipase A2 (phosphatidylethanolamine, n-C18:0) (periplasm) (PLIPA2E180pp)
   H2O + Phosphatidylethanolamine (dioctadecanoyl, n-C18:0) → 1-Acyl-sn-glycero-3-phosphoethanolamine (n-C18:0) + H+ + Octadecanoate (n-C18:0)  (periplasm)

130. Lysophospholipase L1 (2-acylglycerophosphoethanolamine, n-C18:0) (periplasm) (LPLIPAL1E180pp)
   1-Acyl-sn-glycero-3-phosphoethanolamine (n-C18:0) + H2O → Sn-Glycero-3-phosphoethanolamine + H+ + Octadecanoate (n-C18:0)  (periplasm)
   Genes: WP_084539368.1

Genes: WP_074215037.1, WP_074216971.1, WP_084539325.1, WP_074215978.1, WP_074215942.1, WP_084539350.1, WP_074216152.1, WP_084539441.1, WP_074215926.1, WP_074216777.1, WP_074216914.1, WP_074218009.1, WP_084539368.1, WP_074217940.1, WP_074215556.1, WP_074216127.1, WP_074216128.1